Cancer immunotherapy by PD-1 blockade
Organism: Mus musculus. WikiPathways WP4585.
This pathway was inferred from Homo sapiens pathway WP4585.gpml (WP4585_r141030) with a 85.0% conversion rate.
Classified as: adaptive immune response pathway; cancer pathway; cancer; T cell; neoplastic cell

Immune checkpoints are hardwired into the immune system and are crucial for maintaining self-tolerance. Tumors can use these checkpoints to protect themselves from immune system attacks. 
One such immune checkpoint is PD-1 (programmed cell death 1 protein), which binds to its ligand PD-L1 and inhibits immune cell activity, including T cell activity. By upregulating PD-L1, cancer cells can inhibit T cells that might otherwise attack.  One strategy for cancer immunotherapy is to block this kind of negative feedback, thereby increasing anti-cancer T-cell activity. For the PD-1 checkpoint, cancer immunotherapeutics block either the PD-1 receptor, or the PD-L1 ligand.
The 2018 Nobel prize in Physiology or Medicine was awarded to jointly to James Allison and Tasuku Honjo for their discovery of cancer therapy by inhibition of negative immune regulation. Phosphorylation sites were added based on information from PhosphoSitePlus (R), www.phosphosite.org.

Based on and figure 4B in the review by Pardoll and figure 1 in the review by Sharpe and Pauken.

Steps of the pathway (the order is not curated; it follows the arrows of the diagram):
1. MHC I binds (Cd8a, Cd8b1)
2. Pdcd1lg2 binds Pdcd1 {P at Tyr248, P at Tyr223}
3. Tumor-associated antigen binds TRA:Cd3d:TRB:Cd3e:Cd3g complex
4. (Pembrolizumab, Nivolumab, Pidilizumab, AMP-224, Tislelizumab) inhibits Pdcd1 {P at Tyr248, P at Tyr223}
5. (Durvalumab, Avelumab, Atezolizumab, MDX-1105) inhibits Cd274 (PMID 30345906, 29347993, 28643244)
6. Cd274 binds Pdcd1 {P at Tyr248, P at Tyr223}
7. Ptpn11 leads to Ifng
8. Ptpn11 inhibits Zap70 {P at Tyr319, P at Tyr474}
9. Ptpn11 inhibits [PI3K signaling]
10. Ptpn11 leads to Batf
11. Ptpn11 inhibits [Ras signaling]
12. Ifng leads to Stat3
13. Stat3 leads to Cd274
14. Zap70 {P at Tyr319, P at Tyr474} leads to [PI3K signaling]
15. Zap70 {P at Tyr319, P at Tyr474} leads to [Ras signaling]
16. [PI3K signaling] leads to (Nfatc1, Nfkb1, Nfatc2, Nfatc3, Nfatc4, Nfat5)
17. (Nfatc1, Nfkb1, Nfatc2, Nfatc3, Nfatc4, Nfat5) leads to T cell activation Growth Proliferation Survival [nucleus]
18. [Ras signaling] leads to (Nfatc1, Nfkb1, Nfatc2, Nfatc3, Nfatc4, Nfat5)
19. Batf leads to Batf [nucleus]

Also drawn, without a connecting line: Lck; Jun [nucleus]

Gene products (22): Cd8a, Cd274, Ifng, Pdcd1lg2, Stat3, Jun, Batf, Cd3d, Zap70, Lck, Nfatc1, Pdcd1, Ptpn11, H2-Eb2, Cd3e, Cd3g, Nfkb1, Cd8b1, Nfatc2, Nfatc3, Nfatc4, Nfat5

Small molecules: Pembrolizumab (Wikidata Q13896859), Nivolumab (Wikidata Q7041828), Pidilizumab (Wikidata Q7191298), Durvalumab (Wikidata Q19904005), Avelumab (Wikidata Q21083261), Atezolizumab (Wikidata Q20707748), MDX-1105, AMP-224, Tislelizumab (KEGG Drug D11487)

Linked pathways: Ras signaling; PI3K signaling
Diagram labels: Tumor cell; T-cell induced PDL1 upregulation; T cell; Nucleus
References:
- Sadreddini S et al. (2019) Immune checkpoint blockade opens a new way to cancer immunotherapy. J Cell Physiol. PMID 30511409
- Pardoll DM (2012) The blockade of immune checkpoints in cancer immunotherapy. Nat Rev Cancer. PMID 22437870
- Kaufman HL et al. (2018) Updated efficacy of avelumab in patients with previously treated metastatic Merkel cell carcinoma after ≥1 year of follow-up: JAVELIN Merkel 200, a phase 2 clinical trial. J Immunother Cancer. PMID 29347993
- Sharpe AH et al. (2018) The diverse functions of the PD1 inhibitory pathway. Nat Rev Immunol. PMID 28990585
- Schmid P et al. (2018) Atezolizumab and Nab-Paclitaxel in Advanced Triple-Negative Breast Cancer. N Engl J Med. PMID 30345906
- Syed YY (2017) Durvalumab: First Global Approval. Drugs. PMID 28643244
- Hornbeck PV et al. (2015) PhosphoSitePlus, 2014: mutations, PTMs and recalibrations. Nucleic Acids Res. PMID 25514926